Organism: Mus musculus (translated from human by orthology)
Evidence: text mining, prediction, high-throughput screens or automatic expansion of pathway diagrams; not curated as such by hand

Text-mined or predicted regulation:
- Transcription factors without a cited paper, each regulates transcription of [this gene product]: Ctcf [ENCODE-proximal, PAZAR, DoRothEA confidence D]; E2f1, Egr1, Foxa1, Gata3, Hnf4a, Sox2, Stat1, Tfap2c, Tp53 [PAZAR, DoRothEA confidence D]; Pax6 [ReMap, DoRothEA confidence D]

Target: Krt83
Identifier: E9Q1Y9